L-kynurenine degradation in Streptomyces zhaozhouensis

Class: Amino-acid degradation. Proteins placed by automatic annotation (unreviewed entries).

Sub-pathway: L-alanine and anthranilate from L-kynurenine
Step 1 of 1: kynureninase (EC 3.7.1.3). Genes: kynU (SAMN06297387_10661, A0A286DUZ9)
  L-kynurenine + H2O = anthranilate + L-alanine + H(+) [RHEA:16813]
  3-hydroxy-L-kynurenine + H2O = 3-hydroxyanthranilate + L-alanine + H(+) [RHEA:25143]
